L-alanine degradation via transaminase pathway in Gopherus evgoodei

Class: Amino-acid degradation. Proteins placed by automatic annotation (unreviewed entries).

Sub-pathway: pyruvate from L-alanine
Step 1 of 1: alanine transaminase (EC 2.6.1.2). Genes: GPT2 (A0A8C4YAM1), GPT (A0A8C4YLH3)
  L-alanine + 2-oxoglutarate = pyruvate + L-glutamate [RHEA:19453]
